GDP-alpha-D-mannose biosynthesis in Methylococcus capsulatus str. Bath

Class: Nucleotide-sugar biosynthesis. Proteins placed by automatic annotation (unreviewed entries).

Sub-pathway: GDP-alpha-D-mannose from alpha-D-mannose 1-phosphate (GTP route)
Step 1 of 1: mannose-1-phosphate guanylyltransferase (EC 2.7.7.13). Genes: MCA2033 (Q606I3)
  alpha-D-mannose 1-phosphate + GTP + H(+) = GDP-alpha-D-mannose + diphosphate [RHEA:15229]
